L-phenylalanine degradation in Dinoroseobacter shibae DFL 12 = DSM 16493

Class: Amino-acid degradation. Proteins placed by automatic annotation (unreviewed entries).

Other members. Genes: fahA (Dshi_3811, A8LTH4)
